Aromatic Compound degradation in Legionella norrlandica LEGN
Subsystem of EMBL GEMs Legionella norrlandica LEGN, a genome-scale metabolic model of Legionella norrlandica LEGN. It holds 4 reactions and 1 gene.
The model file names no subsystems; reactions are grouped by the subsystem or pathway that their identifiers have in BiGG, VMH, KEGG or MetaCyc, so a group may be only a fragment of its pathway.

1. Benzoylsuccinyl-CoA thiolase (BSCT)
   CoA + 4 H+ + O-Succinylbenzoyl-CoA ⇌ Succinyl-CoA + Benzoyl-CoA  (cytosol)

2. Succinyl:benzoate CoA transferase (SUCBZT1)
   4 H+ + Succinyl-CoA + Benzoate ⇌ Succinate + Benzoyl-CoA  (cytosol)

3. Benzaldehyde dehydrogenase (BZDH), EC 1.2.1.29
   H2O + NAD+ + Benzaldehyde → 2 H+ + NADH + Benzoate  (cytosol)
   Genes: WP_035890875.1

4. VNDH 2 (VNDH_2), EC 1.2.1.64
   H2O + NAD+ + 4-Hydroxybenzaldehyde → 4-Hydroxybenzoate + 2 H+ + NADH  (cytosol)
   Genes: WP_035890875.1